Riboflavin biosynthesis in Anoxybacteroides voinovskiense

Class: Cofactor biosynthesis. Proteins placed by automatic annotation (unreviewed entries).

Sub-pathway: 2-hydroxy-3-oxobutyl phosphate from D-ribulose 5-phosphate
Step 1 of 1: 3,4-dihydroxy-2-butanone-4-phosphate synthase (EC 4.1.99.12); GTP cyclohydrolase II (EC 3.5.4.25). Genes: ribBA (GGR02_000849, A0A840DSS2)
  D-ribulose 5-phosphate = (2S)-2-hydroxy-3-oxobutyl phosphate + formate + H(+) [RHEA:18457]
  GTP + 4 H2O = 2,5-diamino-6-hydroxy-4-(5-phosphoribosylamino)-pyrimidine + formate + 2 phosphate + 3 H(+) [RHEA:23704]

Sub-pathway: 5-amino-6-(D-ribitylamino)uracil from GTP
Step 2 of 4: diaminohydroxyphosphoribosylaminopyrimidine deaminase (EC 3.5.4.26); 5-amino-6-(5-phosphoribosylamino)uracil reductase (EC 1.1.1.193). Genes: GGR02_000851 (A0A840DJV4)
  2,5-diamino-6-hydroxy-4-(5-phosphoribosylamino)-pyrimidine + H2O + H(+) = 5-amino-6-(5-phospho-D-ribosylamino)uracil + NH4(+) [RHEA:21868]
  5-amino-6-(5-phospho-D-ribitylamino)uracil + NADP(+) = 5-amino-6-(5-phospho-D-ribosylamino)uracil + NADPH + H(+) [RHEA:17845]

Sub-pathway: riboflavin from 2-hydroxy-3-oxobutyl phosphate and 5-amino-6-(D-ribitylamino)uracil
Step 1 of 2: 6,7-dimethyl-8-ribityllumazine synthase (EC 2.5.1.78). Genes: ribH (GGR02_000848, A0A840DS91)
  (2S)-2-hydroxy-3-oxobutyl phosphate + 5-amino-6-(D-ribitylamino)uracil = 6,7-dimethyl-8-(1-D-ribityl)lumazine + phosphate + 2 H2O + H(+) [RHEA:26152]
